Organism: Eucalyptus grandis
Source: MapMan bin assignment (PLAZA 5.0)

Genes assigned to this bin (1):
- LOC104454243 (glycerol-3-phosphate dehydrogenase SDP6, mitochondrial)

MapMan bin: Lipid metabolism > lipid degradation > glycerol metabolism > FAD-dependent glycerol-3-phosphate dehydrogenase
Identifier: 5.7.4.4
Parent bin: Lipid metabolism > lipid degradation > glycerol metabolism
